EMBL GEMs Thermus arciformis CGMCC 1 6992: TCA cycle
Organism: Thermus arciformis CGMCC 1 6992
3 reactions and 5 genes.
The model file names no subsystems; reactions are grouped by the subsystem or pathway that their identifiers have in BiGG, VMH, KEGG or MetaCyc, so a group may be only a fragment of its pathway.

1. 2-oxoglutarate synthase (rev), EC 1.2.7.3
   2-Oxoglutarate + CoA + H+ + Oxidized ferredoxin → CO2 + Succinyl-CoA + Reduced ferredoxin  (cytosol)
   Genes: WP_093005065.1 and WP_093005067.1

2. Pyruvate dehydrogenase (dihydrolipoamide dehydrogenase) reversible, EC 1.8.1.4
   NAD+ + Dihydrolipoamide → H+ + NADH + Lipoamide  (cytosol)
   Genes: WP_093007061.1 or WP_093007111.1

3. Oxoglutarate dehydrogenase (lipoamide), EC 1.2.4.2
   2-Oxoglutarate + H+ + Lipoamide ⇌ CO2 + S Succinyldihydrolipoamide  (cytosol)
   Genes: WP_093007065.1

Genes: WP_093007065.1, WP_093005065.1, WP_093005067.1, WP_093007061.1, WP_093007111.1